Polypeptide chain elongation in Rahnella sikkimica

Class: Protein biosynthesis. Proteins placed by automatic annotation (unreviewed entries).

Other members. Genes: efp (BV494_14715, A0A2L1UT30)
